Glutathione metabolism in Acaryochloris marina MBIC11017

Class: Sulfur metabolism. Proteins placed by automatic annotation (unreviewed entries).

Member: glutathione gamma-glutamate hydrolase (EC 3.4.19.13); gamma-glutamyltransferase (EC 2.3.2.2). Genes: ggt (AM1_6055, B0C3Q0)
  an S-substituted glutathione + H2O = an S-substituted L-cysteinylglycine + L-glutamate [RHEA:59468]
  glutathione + H2O = L-cysteinylglycine + L-glutamate [RHEA:28807]
  an N-terminal (5-L-glutamyl)-[peptide] + an alpha-amino acid = 5-L-glutamyl amino acid + an N-terminal L-alpha-aminoacyl-[peptide] [RHEA:23904]
